7,8-dihydroneopterin triphosphate biosynthesis in Sinorhizobium terangae

Class: Cofactor biosynthesis. Proteins placed by automatic annotation (unreviewed entries).

Sub-pathway: 7,8-dihydroneopterin triphosphate from GTP
Step 1 of 1: GTP cyclohydrolase I (EC 3.5.4.16). Genes: folE (GHK62_28430, A0A6N7LNR6)
  GTP + H2O = 7,8-dihydroneopterin 3'-triphosphate + formate + H(+) [RHEA:17473]
